chlorophyll cycle

Organism: Marchantia polymorpha
Source: MpolymorphaCyc enzyme list, placed on PMN pathways by enzyme name (computationally predicted pathway/genome database)

Reaction steps:
1. chlorophyllide b + phytyl diphosphate + 2 H+ => chlorophyll b + diphosphate (EC 2.5.1.62; RXN-7674)
   no enzyme is linked to this step in the database
   follows step 7
2. chlorophyll b + NAD(P)H => 71-hydroxychlorophyll a + NAD(P)+ (EC 1.1.1.294; RXN-7678)
   enzyme: chlorophyll b reductase, encoded by Mapoly0054s0037, Mapoly0055s0013, Mapoly0115s0053, Mapoly0055s0014
3. 71-hydroxychlorophyll a + 2 reduced ferredoxin [iron-sulfur] cluster + 2 H+ => chlorophyll a + 2 oxidized ferredoxin [iron-sulfur] cluster + H2O (EC 1.17.7.2; RXN-7679)
   enzyme: 71-hydroxychlorophyll a reductase, encoded by Mapoly0088s0008
4. chlorophyll a + diphosphate => chlorophyllide a + phytyl diphosphate + H+ (EC 2.5.1.62; RXN1F-66)
   enzyme: chlorophyll synthetase, encoded by Mapoly0045s0080
5. chlorophyllide a + dioxygen + NADPH + H+ => 71-hydroxychlorophyllide a + H2O + NADP+ (EC 1.13.12.14; RXN-7676)
   enzyme: Chlorophyllide a oxygenase, encoded by Mapoly0101s0060
6. 71-hydroxychlorophyllide a + dioxygen + NADPH + H+ => 71-dihydroxychlorophyllide a + H2O + NADP+ (EC 1.13.12.14; RXN-7677)
   enzyme: 71-hydroxychlorophyllide a monooxygenase, encoded by Mapoly0101s0060
7. 71-dihydroxychlorophyllide a => chlorophyllide b + H2O (RXN-18400; spontaneous)

Genes (7): Mapoly0054s0037, Mapoly0055s0013, Mapoly0115s0053, Mapoly0055s0014, Mapoly0088s0008, Mapoly0045s0080, Mapoly0101s0060

Identifier: PWY-5068
Synonyms: chlorophyll b biosynthesis
Pathway class: Chlorophyll a Biosynthesis
Linked pathways: chlorophyll a -> chlorophyll a degradation I; phytyl diphosphate -> phytyl diphosphate biosynthesis; chlorophyllide a -> 3,8-divinyl-chlorophyllide a biosynthesis I (aerobic, light-dependent)
Evidence in the reference record: computational
References: PMID 9770552

Summary (from the reference record of this pathway):
General Information: Chlorophyll a (Chla) and chlorophyll b (Chlb) are the light harvesting pigments that function to capture photons and transfer them to the reaction centers. Chla and Chlb share the same structure except for the side chain at C-7 which is a methyl group in Chla and a formyl group in Chlb. Whereas the biosynthesis of Chla has been widely reported (see chlorophyll a biosynthesis I and chlorophyll a biosynthesis II), that of Chlb has been more elusive. Although it has long been known that Chla appears before Chlb when chlorophyll synthesis begins, little was known of the formation of the formyl group of Chlb. The discovery of the chlorophyllide a oxidase (CAO) showed that this enzyme was sufficient for the transition of a- to b-type chlorophyll pigments [PMID 10758481, 10468639]. The subsequent reduction of Chlb, back to Chla (and its hydrolysis to chlorophyllide a) suggested the existence of a cyclic pathway for chlorophylls interconversion [PMID 8576141, 16228557].
